L-proline biosynthesis in Idiomarina aquatica

Class: Amino-acid biosynthesis. Proteins placed by automatic annotation (unreviewed entries).

Sub-pathway: L-glutamate 5-semialdehyde from L-glutamate
Step 1 of 2: glutamate 5-kinase (EC 2.7.2.11). Genes: proB (DEU29_107100, A0A4R6P7Z6)
  L-glutamate + ATP = L-glutamyl 5-phosphate + ADP [RHEA:14877]
Step 2 of 2: glutamate-5-semialdehyde dehydrogenase (EC 1.2.1.41). Genes: proA (DEU29_107101, A0A4R6P6P5)
  L-glutamate 5-semialdehyde + phosphate + NADP(+) = L-glutamyl 5-phosphate + NADPH + H(+) [RHEA:19541]

Sub-pathway: L-proline from L-glutamate 5-semialdehyde
Step 1 of 1: pyrroline-5-carboxylate reductase (EC 1.5.1.2). Genes: proC (DEU29_10790, A0A4R6P7Y9)
  L-proline + NAD(+) = (S)-1-pyrroline-5-carboxylate + NADH + 2 H(+) [RHEA:14105]
  L-proline + NADP(+) = (S)-1-pyrroline-5-carboxylate + NADPH + 2 H(+) [RHEA:14109]
